Pathway: Phenylalanine metabolism - Allocoleopsis franciscana
KEGG pathway mic00360
Organism: Allocoleopsis franciscana (Prokaryotes > Bacteria > Cyanobacteriota > Allocoleopsis)
Genes are placed on KEGG's reference pathway by orthology. The organism may not use every step.
Class: Metabolism > Amino acid metabolism

[Reactions]
* (3S)-3-Hydroxyadipyl-CoA => 3-Oxoadipyl-CoA. (3S)-3-Hydroxyadipyl-CoA + NAD+ <=> 3-Oxoadipyl-CoA + NADH + H+ (R06941, EC 1.1.1.157). Catalysed by 3-hydroxybutyryl-CoA dehydrogenase: Mic7113_1752.
* Phenylpyruvate <=> L-Phenylalanine. L-Phenylalanine + 2-Oxoglutarate <=> Phenylpyruvate + L-Glutamate (R00694, EC 2.6.1.1, 2.6.1.9). Catalysed by aspartate aminotransferase: Mic7113_0013; histidinol-phosphate aminotransferase: Mic7113_4125.
* Phenylpyruvate => 2-Hydroxyphenylacetate. Phenylpyruvate + Oxygen <=> 2-Hydroxyphenylacetate + CO2 (R01372, EC 1.13.11.27). Catalysed by 4-hydroxyphenylpyruvate dioxygenase: Mic7113_1152.
* Phenylpyruvate <=> 2-Hydroxy-3-phenylpropenoate (R01378, EC 5.3.2.1). Catalysed by phenylpyruvate tautomerase: Mic7113_1717.
* 2-Phenylacetamide => Phenylacetic acid. 2-Phenylacetamide + H2O <=> Phenylacetic acid + Ammonia (R02540, EC 3.5.1.4). Catalysed by amidase: Mic7113_3747.
